A KEGG organism pathway
Organism: Carbonicoccus zhangzhihongae (Prokaryotes > Bacteria > Actinomycetota > Carbonicoccus)
Derived from the reference map by orthology, which does not show that the pathway is active here.
Only part of this genome's gene assignments is listed here.

[Reactions]
* L-Glutamate => L-Glutamine. ATP + L-Glutamate + Ammonia <=> ADP + Orthophosphate + L-Glutamine (R00253, EC 6.3.1.2). Catalysed by glutamine synthetase: glnA (ACQBAR_05670).
* L-Aspartate => N-(L-Arginino)succinate. ATP + L-Citrulline + L-Aspartate <=> AMP + Diphosphate + N-(L-Arginino)succinate (R01954, EC 6.3.4.5). Catalysed by argininosuccinate synthase: argG (ACQBAR_10620).

The pathway described above: Alanine, aspartate and glutamate metabolism - Carbonicoccus zhangzhihongae
KEGG pathway czn00250
Class: Metabolism > Amino acid metabolism
